DTTP biosynthesis in Verruconis gallopava

Class: Pyrimidine metabolism. Proteins placed by automatic annotation (unreviewed entries).

Member: thymidylate synthase (EC 2.1.1.45). Genes: PV09_03133 (A0A0D2B400)
  dUMP + (6R)-5,10-methylene-5,6,7,8-tetrahydrofolate = 7,8-dihydrofolate + dTMP [RHEA:12104]
